Styrene degradation - Kordia sp. SMS9
KEGG pathway kos00643
Organism: Kordia sp. SMS9 (Prokaryotes > Bacteria > Bacteroidota > Kordia)
Projected from a reference pathway through KEGG orthologs, so not all of it need apply to this organism.
Class: Metabolism > Xenobiotics biodegradation and metabolism

## Reactions
* Homogentisate => 4-Maleylacetoacetate. Homogentisate + Oxygen <=> 4-Maleylacetoacetate (R02519, EC 1.13.11.5). Catalysed by homogentisate 1,2-dioxygenase: hmgA (KORDIASMS9_00876).
* 4-Fumarylacetoacetate => Fumarate + Acetoacetate. Acetoacetate + Fumarate <=> 4-Fumarylacetoacetate + H2O (R01364, EC 3.7.1.2). Catalysed by fumarylacetoacetase: KORDIASMS9_03281.
* Acrylamide => Acrylic acid. Acrylic acid + Ammonia <=> Acrylamide + H2O (R05551, EC 3.5.1.4). Catalysed by amidase: amiD (KORDIASMS9_02449).
* 2-Phenylacetamide => Phenylacetic acid. 2-Phenylacetamide + H2O <=> Phenylacetic acid + Ammonia (R02540, EC 3.5.1.4). Catalysed by amidase: amiD.
* Phenylacetonitrile => Phenylacetic acid. Phenylacetonitrile + 2 H2O <=> Phenylacetic acid + Ammonia (R07855, EC 3.5.5.1). Catalysed by nitrilase: nitA (KORDIASMS9_00587).
